Pathway: Lipopolysaccharide biosynthesis - Tardiphaga robiniae
KEGG pathway trb00540
Organism: Tardiphaga robiniae (Prokaryotes > Bacteria > Alphaproteobacteria > Tardiphaga)
Projected from a reference pathway through KEGG orthologs, so not all of it need apply to this organism.
Class: Metabolism > Glycan biosynthesis and metabolism

Lipopolysaccharide (LPS) is the major component of the outer membrane of Gram-negative bacteria consisting of three domains: a hydrophobic anchor called lipid A, a non-repeating core oligosaccharide (OS) and a repetitive glycan polymer called O-antigen or O-polysaccharide (O-PS). The enzymes for the biosynthesis of lipid A are well conserved among Gram-negative bacterial species. The core OS connecting lipid A with O-antigen is divided into inner and outer parts. Five core types, K-12 and R1-R4, are identified in Escherichia coli, with the common inner part composed of Kdo (ketodeoxyoctulosonic acid) and Hep (heptose) residues and the outer part made of various sugar residues. O-antigen is the most variable part used for serotyping of pathogenic Escherichia coli, where about 170 types are known. All three domains are involved in toxicity, pathogenicity, antimicrobial resistance and other activities.

KDO2-lipid A biosynthesis, Raetz pathway, LpxL-LpxM type (module M00060, partly present)
1) UDP-N-acetyl-alpha-D-glucosamine => UDP-3-O-(3-hydroxytetradecanoyl)-N-acetylglucosamine. (3R)-3-Hydroxytetradecanoyl-[acyl-carrier protein] + UDP-N-acetyl-alpha-D-glucosamine <=> Acyl-carrier protein + UDP-3-O-(3-hydroxytetradecanoyl)-N-acetylglucosamine (R04567, EC 2.3.1.129). Catalysed by UDP-N-acetylglucosamine acyltransferase: lpxA (HB776_06590).
2) UDP-3-O-(3-hydroxytetradecanoyl)-N-acetylglucosamine => UDP-3-O-(3-hydroxytetradecanoyl)-D-glucosamine. UDP-3-O-(3-hydroxytetradecanoyl)-N-acetylglucosamine + H2O <=> UDP-3-O-(3-hydroxytetradecanoyl)-D-glucosamine + Acetate (R04587, EC 3.5.1.108). Catalysed by UDP-3-O-[3-hydroxymyristoyl] N-acetylglucosamine deacetylase: HB776_02205.
3) UDP-3-O-(3-hydroxytetradecanoyl)-D-glucosamine => UDP-2,3-bis(3-hydroxytetradecanoyl)glucosamine. UDP-3-O-(3-hydroxytetradecanoyl)-D-glucosamine + (3R)-3-Hydroxytetradecanoyl-[acyl-carrier protein] <=> UDP-2,3-bis(3-hydroxytetradecanoyl)glucosamine + Acyl-carrier protein (R04550, EC 2.3.1.191). Catalysed by UDP-3-O-[3-hydroxymyristoyl] glucosamine N-acyltransferase: lpxD (HB776_06580).
4) UDP-2,3-bis(3-hydroxytetradecanoyl)glucosamine => Lipid X. UDP-2,3-bis(3-hydroxytetradecanoyl)glucosamine + H2O <=> UMP + Lipid X (R04549, EC 3.6.1.54). Catalysed by UDP-2,3-diacylglucosamine hydrolase: HB776_06595.
5) UDP-2,3-bis(3-hydroxytetradecanoyl)glucosamine + Lipid X => Lipid A disaccharide. UDP-2,3-bis(3-hydroxytetradecanoyl)glucosamine + Lipid X <=> UDP + Lipid A disaccharide (R04606, EC 2.4.1.182). Catalysed by lipid-A-disaccharide synthase: lpxB (HB776_06600).
6) Lipid A disaccharide => 2,3,2'3'-Tetrakis(3-hydroxytetradecanoyl)-D-glucosaminyl-1,6-beta-D-glucosamine 1,4'-bisphosphate. ATP + Lipid A disaccharide <=> ADP + 2,3,2'3'-Tetrakis(3-hydroxytetradecanoyl)-D-glucosaminyl-1,6-beta-D-glucosamine 1,4'-bisphosphate (R04657, EC 2.7.1.130). Catalysed by tetraacyldisaccharide 4'-kinase: HB776_29735.
7) 2,3,2'3'-Tetrakis(3-hydroxytetradecanoyl)-D-glucosaminyl-1,6-beta-D-glucosamine 1,4'-bisphosphate => 3-Deoxy-D-manno-octulosonyl-lipid IV(A). 2,3,2'3'-Tetrakis(3-hydroxytetradecanoyl)-D-glucosaminyl-1,6-beta-D-glucosamine 1,4'-bisphosphate + CMP-3-deoxy-D-manno-octulosonate <=> 3-Deoxy-D-manno-octulosonyl-lipid IV(A) + CMP (R04658, EC 2.4.99.12). Catalysed by 3-deoxy-D-manno-octulosonic-acid transferase: HB776_29730.
8) 3-Deoxy-D-manno-octulosonyl-lipid IV(A) => KDO2-lipid IVA. 3-Deoxy-D-manno-octulosonyl-lipid IV(A) + CMP-3-deoxy-D-manno-octulosonate <=> KDO2-lipid IVA + CMP (R05074, EC 2.4.99.13). Catalysed by 3-deoxy-D-manno-octulosonic-acid transferase: HB776_29730.
9) KDO2-lipid IVA => Lauroyl-KDO2-lipid IV(A). Dodecanoyl-[acyl-carrier protein] + KDO2-lipid IVA <=> Lauroyl-KDO2-lipid IV(A) + Acyl-carrier protein (R05146, EC 2.3.1.241). Catalysed by Kdo2-lipid IVA lauroyltransferase/acyltransferase: HB776_05100.
10) Lauroyl-KDO2-lipid IV(A) => KDO2-lipid A. Reaction R05075. No gene is listed for this step.

Further reactions
- Octadecanoyl-[acyl-carrier protein] + H. pylori KDO2-lipid IVA <=> Stearoyl-KDO2-lipid IVA + Acyl-carrier protein (R12193, EC 2.3.1.-). Catalysed by Kdo2-lipid IVA lauroyltransferase/acyltransferase: HB776_05100.
- 3-Deoxy-D-manno-octulosonyl-lipid IV(A) + CMP-3-deoxy-D-manno-octulosonate <=> Di[3-deoxy-D-manno-octulosonyl]-lipid IV(A) + CMP (R06285, EC 2.4.99.13). Catalysed by 3-deoxy-D-manno-octulosonic-acid transferase: HB776_29730.

Other genes on the map
- waaF (HB776_03465): lipopolysaccharide heptosyltransferase II [K02843; EC 2.4.99.24]
- HB776_19885: O-antigen ligase family protein [K02847; EC 2.4.99.26]

Compounds on the reference map, across all species
UDP-N-acetyl-alpha-D-glucosamine; Acyl-carrier protein; 3-Deoxy-D-manno-octulosonate; Octadecanoyl-[acyl-carrier protein]; CMP-3-deoxy-D-manno-octulosonate; UDP-2,3-bis(3-hydroxytetradecanoyl)glucosamine; UDP-3-O-(3-hydroxytetradecanoyl)-N-acetylglucosamine; Lipid X; 2,3,2'3'-Tetrakis(3-hydroxytetradecanoyl)-D-glucosaminyl-1,6-beta-D-glucosamine 1,4'-bisphosphate; Lipid A disaccharide; Dodecanoyl-[acyl-carrier protein]; Tetradecanoyl-[acp]; UDP-3-O-(3-hydroxytetradecanoyl)-D-glucosamine; 3-Deoxy-D-manno-octulosonyl-lipid IV(A); KDO2-lipid IVA; KDO2-lipid A; Lauroyl-KDO2-lipid IV(A); ADP-L-glycero-beta-D-manno-heptose; Undecaprenyl phosphate alpha-L-Ara4N; 4-O-Phospho-alpha-Kdo-(2->6)-lipid IVA; Lipid IIA; alpha-Kdo-(2->4)-alpha-Kdo-(2->6)-[4-P-L-Ara4N]-lipid A; (9Z)-Hexadec-9-enoyl-KDO2-lipid IV(A); KDO2-lipid A 1-diphosphate; PEtN-KDO2-lipid A; KDO2-lipid A 1-(2-aminoethyl diphosphate); KDO2-lipid A 1,4'-bis(2-aminoethyl diphosphate); Lipid IVB; Deacyl-lipid IVB; Deacyl-lipid IVA; H. pylori KDO2-lipid A; Palmitoleoyl-myristoyl-KDO2-lipid A; 3'-O-Deacylated KDO2-lipid A; C16-KDO2-lipid A; 1-Dephospho-KDO2-lipid A; 1-PEtN-KDO2-lipid A; 1-PEtN-KDO-lipid A; 4'-Dephosphorylated 1-PEtN-KDO-lipid A; H. pylori KDO-lipid A; Stearoyl-KDO2-lipid IVA; Lipid IIB; (S)-2-Hydroxymyristate-modified lipid A; H. pylori KDO2-lipid IVA

Related pathways
- Amino sugar and nucleotide sugar metabolism; Biosynthesis of various nucleotide sugars
